One subsystem of eciYali (ecModels, model), a genome-scale metabolic model of Yarrowia lipolytica CLIB122: 27 reactions and 13 genes.

- ATP + L-aspartate + 1.2237e-06 prot_Q6C9F1 → 4-phospho-L-aspartate + ADP in the cytoplasm. aspartate kinase (No1), encoded by YALI0D11704g.
- 4-phospho-L-aspartate + H+ + NADPH + 0.0023148 prot_Q6C968 → L-aspartate 4-semialdehyde + NADP(+) + phosphate in the cytoplasm. aspartate-semialdehyde dehydrogenase (No1), encoded by YALI0D13596g.
- H+ + L-aspartate 4-semialdehyde + NADH + 1.2302e-05 prot_Q6CAP2 → L-homoserine + NAD in the cytoplasm. homoserine dehydrogenase (NADH) (No1), encoded by YALI0D01089g.
- H+ + L-aspartate 4-semialdehyde + NADPH + 1.2302e-05 prot_Q6CAP2 → L-homoserine + NADP(+) in the cytoplasm. homoserine dehydrogenase (NADP) (No1), encoded by YALI0D01089g.
- 2-oxoglutarate [nucleus] + acetyl-CoA [nucleus] + H2O [nucleus] + 0.00045021 prot_Q12726 [cytoplasm] → CoA [nucleus] + H+ [nucleus] + homocitrate [nucleus]. homocitrate synthase (No1), encoded by YALI0F31075g.
- 2-oxoglutarate [mitochondrion] + acetyl-CoA [mitochondrion] + H2O [mitochondrion] + 0.00045021 prot_Q12726 [cytoplasm] → CoA [mitochondrion] + H+ [mitochondrion] + homocitrate [mitochondrion]. homocitrate synthase (No1), encoded by YALI0F31075g.
- homocitrate [mitochondrion] + 0.00011111 prot_Q6C791 [cytoplasm] → but-1-ene-1,2,4-tricarboxylic acid [mitochondrion] + H2O [mitochondrion]. 2-methylcitrate dehydratase (No1), encoded by YALI0E02728g.
- but-1-ene-1,2,4-tricarboxylic acid [mitochondrion] + H2O [mitochondrion] + 0.00011111 prot_Q6C791 [cytoplasm] → homoisocitrate [mitochondrion]. homoacontinate hydratase (No1), encoded by YALI0E02728g.
- homoisocitrate [mitochondrion] + NAD [mitochondrion] + 1.634e-05 prot_Q6C9K0 [cytoplasm] → 2-oxoadipic acid [mitochondrion] + CO2 [mitochondrion] + H+ [mitochondrion] + NADH [mitochondrion]. homoisocitrate dehydrogenase (No1), encoded by YALI0D10593g.
- homoisocitrate [mitochondrion] + 0.00011111 prot_Q6C791 [cytoplasm] → but-1-ene-1,2,4-tricarboxylic acid [mitochondrion] + H2O [mitochondrion]. homoacontinate hydratase (reversible) (No1), encoded by YALI0E02728g.
- but-1-ene-1,2,4-tricarboxylic acid [mitochondrion] + H2O [mitochondrion] + 0.00011111 prot_Q6C791 [cytoplasm] → homocitrate [mitochondrion]. 2-methylcitrate dehydratase (reversible) (No1), encoded by YALI0E02728g.
- 2-oxoadipic acid + L-glutamate → pmet_y000018 in the cytoplasm. 2-aminoadipate transaminase (arm), encoded by YALI0E08360g or YALI0E20977g or YALI0E28787g.
- pmet_y000018 + 1.3228e-06 prot_Q6C6L9 → 2-oxoglutarate + L-2-aminoadipate in the cytoplasm. 2-aminoadipate transaminase (No1), encoded by YALI0E08360g.
- 2-oxoglutarate + L-phenylalanine + 2.3148e-07 prot_Q6C551 → keto-phenylpyruvate + L-glutamate in the cytoplasm. phenylalanine transaminase (No1), encoded by YALI0E20977g.
- keto-phenylpyruvate + L-glutamate + 1.3228e-06 prot_Q6C551 → 2-oxoglutarate + L-phenylalanine in the cytoplasm. phenylalanine transaminase (reversible) (No1), encoded by YALI0E20977g.
- 2-oxoglutarate + L-tryptophan + 4.9077e-07 prot_Q6C551 → indole-3-pyruvate + L-glutamate in the cytoplasm. tryptophan transaminase (No1), encoded by YALI0E20977g.
- H+ + L-allysine + L-glutamate + NADPH + 8.4748e-07 prot_Q6C844 → H2O + L-saccharopine + NADP(+) in the cytoplasm. saccharopine dehydrogenase (NADP, L-glutamate forming) (No1), encoded by YALI0D22891g.
- H2O + L-saccharopine + NAD + 1.4775e-05 prot_P38997 → 2-oxoglutarate + H+ + L-lysine + NADH in the cytoplasm. saccharopine dehydrogenase (NAD, L-lysine forming) (No1), encoded by YALI0B15444g.
- 2-oxoglutarate + L-2-aminoadipate → pmet_y000018_REV in the cytoplasm. 2-aminoadipate transaminase (reversible) (arm), encoded by YALI0E08360g or YALI0E20977g or YALI0E28787g.
- 4.9077e-07 prot_Q6C6L9 + pmet_y000018_REV → 2-oxoadipic acid + L-glutamate in the cytoplasm. 2-aminoadipate transaminase (reversible) (No1), encoded by YALI0E08360g.
- 3-(4-hydroxyphenyl)pyruvate + L-glutamate + 1.3228e-06 prot_Q6C551 → 2-oxoglutarate + L-tyrosine in the cytoplasm. tyrosine transaminase (No1), encoded by YALI0E20977g.
- 2-oxoglutarate + L-tyrosine + 4.8225e-07 prot_Q6C551 → 3-(4-hydroxyphenyl)pyruvate + L-glutamate in the cytoplasm. tyrosine transaminase (reversible) (No1), encoded by YALI0E20977g.
- 4.9077e-07 prot_Q6C551 + pmet_y000018_REV → 2-oxoadipic acid + L-glutamate in the cytoplasm. 2-aminoadipate transaminase (reversible) (No2), encoded by YALI0E20977g.
- 3.6216e-05 prot_Q6C490 + pmet_y000018_REV → 2-oxoadipic acid + L-glutamate in the cytoplasm. 2-aminoadipate transaminase (reversible) (No3), encoded by YALI0E28787g.
- ATP + H+ + L-2-aminoadipate + NADPH + 4.2088e-06 prot_Q6C6I2 + 4.2088e-06 prot_Q6C6T5 → AMP + diphosphate + L-allysine + NADP(+) in the cytoplasm. L-aminoadipate-semialdehyde dehydrogenase (NADPH) (No1), encoded by YALI0E06457g and YALI0E09306g.
- pmet_y000018 + 1.3228e-06 prot_Q6C551 → 2-oxoglutarate + L-2-aminoadipate in the cytoplasm. 2-aminoadipate transaminase (No2), encoded by YALI0E20977g.
- pmet_y000018 + 1.8038e-07 prot_Q6C490 → 2-oxoglutarate + L-2-aminoadipate in the cytoplasm. 2-aminoadipate transaminase (No3), encoded by YALI0E28787g.

Genes: YALI0E08360g, YALI0E20977g, YALI0E28787g, YALI0E02728g, YALI0D11704g, YALI0D13596g, YALI0F31075g, YALI0D10593g, YALI0D01089g, YALI0E06457g, YALI0E09306g, YALI0B15444g, YALI0D22891g

Subsystem: Lysine biosynthesis